# Polyketide sugar unit biosynthesis - Thauera humireducens Piv1
KEGG pathway thau00523
Organism: Thauera humireducens Piv1 (Prokaryotes > Bacteria > Betaproteobacteria > Thauera)
Genes are placed on KEGG's reference pathway by orthology. The organism may not use every step.
Class: Metabolism > Metabolism of terpenoids and polyketides

## dTDP-L-Rha biosynthesis, Glc-1P => dTDP-L-Rha (module M00793, complete in this genome)
(1) D-Glucose 1-phosphate => dTDP-glucose. dTTP + D-Glucose 1-phosphate <=> Diphosphate + dTDP-glucose (R02328, EC 2.7.7.24). Catalysed by glucose-1-phosphate thymidylyltransferase: rfbA (C4PIVTH_1595).
(2) dTDP-glucose => dTDP-4-oxo-6-deoxy-D-glucose. dTDP-glucose <=> dTDP-4-oxo-6-deoxy-D-glucose + H2O (R06513, EC 4.2.1.46). Catalysed by dTDP-glucose 4,6-dehydratase: rfbB (C4PIVTH_3725).
(3) dTDP-4-oxo-6-deoxy-D-glucose <=> dTDP-4-dehydro-beta-L-rhamnose (R06514, EC 5.1.3.13). Catalysed by dTDP-4-dehydrorhamnose 3,5-epimerase: rfbC (C4PIVTH_1594).
(4) dTDP-4-dehydro-beta-L-rhamnose => dTDP-L-rhamnose. dTDP-L-rhamnose + NADP+ <=> dTDP-4-dehydro-beta-L-rhamnose + NADPH + H+ (R02777, EC 1.1.1.133). Catalysed by dTDP-4-dehydrorhamnose reductase: rfbD (C4PIVTH_3724).

## Modules complete in this genome
dTDP-L-Rha biosynthesis, Glc-1P => dTDP-L-Rha (M00793)
